One subsystem of EMBL GEMs Methylosinus trichosporium OB3b, a genome-scale metabolic model of Methylosinus trichosporium OB3b: 5 reactions and 2 genes.
The model file names no subsystems; reactions are grouped by the subsystem or pathway that their identifiers have in BiGG, VMH, KEGG or MetaCyc, so a group may be only a fragment of its pathway.

1. Malonyl-CoA Decarboxylase cytoplasmic, EC 4.1.1.9
   H+ + Malonyl-CoA => Acetyl-CoA + CO2  (cytosol)
   Genes: WP_003614478.1

2. PLCD
   H2O + Phosphatidyl 1D myo inositol => 1,2-Diacyl-sn-glycerol (dihexadecanoyl, n-C16:0) + H+ + 1D-myo-Inositol 1-phosphate  (cytosol)
   Genes: WP_003610713.1

3. PLIPA1E160, EC 3.1.1.32
   H2O + Phosphatidylethanolamine (dihexadecanoyl, n-C16:0) => 2-Acyl-sn-glycero-3-phosphoethanolamine (n-C16:0) + H+ + Hexadecanoate (n-C16:0)  (cytosol)

4. PLIPA1E180, EC 3.1.1.32
   H2O + Phosphatidylethanolamine (dioctadecanoyl, n-C18:0) => 2-Acyl-sn-glycero-3-phosphoethanolamine (n-C18:0) + H+ + Octadecanoate (n-C18:0)  (cytosol)

5. FAS200
   3 H+ + Malonyl-CoA + 2 NADPH + Octadecanoate (n-C18:0) => CO2 + CoA + H2O + 2 NADP+ + Arachidic acid  (cytosol)

Subsystem: Fatty Acid Metabolism